Phosphatidylinositol phosphate biosynthesis in Galactobacter caseinivorans

Class: Phospholipid metabolism. Proteins placed by automatic annotation (unreviewed entries).

Member. Genes: DWQ67_05400 (A0A496PLB4)
  a CDP-1,2-diacyl-sn-glycerol + 1D-myo-inositol 3-phosphate = a 1,2-diacyl-sn-glycero-3-phospho-(1D-myo-inositol-3-phosphate) + CMP + H(+) [RHEA:60504]
  1,2-di-(9Z-octadecenoyl)-sn-glycero-3-cytidine-5'-diphosphate + 1D-myo-inositol 3-phosphate = 1,2-di-(9Z-octadecenoyl)-sn-glycero-3-phospho-(1D-myo-inositol-3-phosphate) + CMP + H(+) [RHEA:61216]
